CTP biosynthesis via salvage pathway in Liquorilactobacillus vini DSM 20605

Class: Pyrimidine metabolism. Proteins placed by automatic annotation (unreviewed entries).

Sub-pathway: CTP from cytidine
Step 1 of 3: uridine/cytidine kinase (EC 2.7.1.48). Genes: udk (FD21_GL001158, A0A0R2CL40)
  cytidine + ATP = CMP + ADP + H(+) [RHEA:24674]
  uridine + ATP = UMP + ADP + H(+) [RHEA:16825]
